One subsystem of Gut microbiome atlas model msp_1644, a genome-scale metabolic model of unclassified Ruminococcaceae (metagenomic species pangenome msp_1644): 3 reactions.
The model file names no subsystems; reactions are grouped by the subsystem or pathway that their identifiers have in BiGG, VMH, KEGG or MetaCyc, so a group may be only a fragment of its pathway.

1. alcophosphamide:NAD+ oxidoreductase, EC 1.1.1.1
   NADH + H+ + Aldophosphamide <-> NAD + Alcophosphamide  (cytosol)

2. 2-phenyl-1,3-propanediol monocarbamate:NAD+ oxidoreductase, EC 1.1.1.1
   NADH + H+ + 3-Carbamoyl-2-phenylpropionaldehyde -> NAD + 2-Phenyl-1,3-propanediol monocarbamate  (cytosol)

3. 4-hydroxy-5-phenyltetrahydro-1,3-oxazin-2-one:NAD+ oxidoreductase, EC 1.1.1.1
   NADH + H+ + 5-Phenyl-1,3-oxazinane-2,4-dione -> NAD + 4-Hydroxy-5-phenyltetrahydro-1,3-oxazin-2-one  (cytosol)

Subsystem: Drug metabolism - cytochrome P450